APC/C-mediated degradation of cell cycle proteins

Organism: Saccharomyces cerevisiae
Source: Reactome R-SCE-174143; GO: anaphase-promoting complex-dependent catabolic process (GO:0031145)

Inferred computationally, by protein orthology, from the curated human pathway; names of forms and residue numbers follow that pathway's proteins.

Part of: Regulation of mitotic cell cycle
Sub-pathways:
- Conversion from APC/C:Cdc20 to APC/C:Cdh1 in late anaphase
- Regulation of APC/C activators between G1/S and early anaphase

Evidence (PubMed): 12049731, 16413484, 11562348, 10733526, 10465783, 15678131, 15840442, 15949434, 11340163, 7985232, 12446569, 11336713

Genes (sub-pathways included) (7): BUB1, BUB3, CDC14, CDC20, CDH1, MAD2, MAD3